Fructose and mannose metabolism in Alistipes putredinis DSM 17216
Subsystem of AGORA2 Alistipes putredinis DSM 17216, a genome-scale metabolic model of Alistipes putredinis DSM 17216, version 2.01. It holds 4 reactions and 4 genes.

- D-Fructose 1-phosphate <=> Dihydroxyacetone phosphate + D-Glyceraldehyde in the cytosol. D-Fructose 1-Phosphate D-Glyceraldehyde-3-Phosphate-Lyase (EC 4.1.2.13), encoded by g.1522.peg.564. Rhea 30854; KEGG R02568; MetaNetX MNXR99460.
- GDP + H+ + D-Mannose 1-phosphate => GDP-alpha-D-mannose(2-) + phosphate in the cytosol. Mannose-1-Phosphate Guanylyltransferase (GDP) (EC 2.7.7.22), encoded by g.1522.peg.1147. Rhea 12908; KEGG R00883; MetaNetX MNXR101376.
- D-Mannose 1-phosphate <=> D-Mannose 6-phosphate in the cytosol. Phosphomannomutase (EC 5.4.2.8), encoded by g.1522.peg.1027. Rhea 11143; KEGG R01818; MetaNetX MNXR101729.
- D-Mannose 6-phosphate <=> D-Fructose 6-phosphate in the cytosol. Mannose-6-Phosphate Isomerase (EC 5.3.1.8), encoded by g.1522.peg.1722. KEGG R01819; MetaNetX MNXR101382.